Organism: Platysternon megacephalum. Proteins placed by automatic annotation (unreviewed entries).

Member: hexokinase (EC 2.7.1.1); glucokinase (EC 2.7.1.2). Genes: DR999_PMT05005 (A0A4D9EMR1), DR999_PMT04944 (A0A4D9EU51)
  D-glucose + ATP = D-glucose 6-phosphate + ADP + H(+) [RHEA:17825]
  a D-hexose + ATP = a D-hexose 6-phosphate + ADP + H(+) [RHEA:22740]
Member: hexokinase (EC 2.7.1.1); glucokinase (EC 2.7.1.2). Genes: DR999_PMT17887 (A0A4D9DSD7), DR999_PMT17291 (A0A4D9DW88)
  D-glucose + ATP = D-glucose 6-phosphate + ADP + H(+) [RHEA:17825]
  a D-hexose + ATP = a D-hexose 6-phosphate + ADP + H(+) [RHEA:22740]
  D-fructose + ATP = D-fructose 6-phosphate + ADP + H(+) [RHEA:16125]
Member: hexokinase (EC 2.7.1.1); glucokinase (EC 2.7.1.2). Genes: DR999_PMT19103 (A0A4D9DMW0)
  D-glucose + ATP = D-glucose 6-phosphate + ADP + H(+) [RHEA:17825]
  a D-hexose + ATP = a D-hexose 6-phosphate + ADP + H(+) [RHEA:22740]
  D-fructose + ATP = D-fructose 6-phosphate + ADP + H(+) [RHEA:16125]
  D-mannose + ATP = D-mannose 6-phosphate + ADP + H(+) [RHEA:11028]

Pathway: hexose metabolism (carbohydrate metabolism) in Platysternon megacephalum.
